Organism: Alitibacter langaaensis DSM 22999. Proteins placed by automatic annotation (unreviewed entries).

Sub-pathway: precorrin-2 from uroporphyrinogen III
Step 1 of 1: uroporphyrinogen-III C-methyltransferase (EC 2.1.1.107); precorrin-2 dehydrogenase (EC 1.3.1.76); sirohydrochlorin ferrochelatase (EC 4.99.1.4). Genes: cysG (C8D76_11141, A0A2U0SN04)
  uroporphyrinogen III + 2 S-adenosyl-L-methionine = precorrin-2 + 2 S-adenosyl-L-homocysteine + H(+) [RHEA:32459]
  precorrin-2 + NAD(+) = sirohydrochlorin + NADH + 2 H(+) [RHEA:15613]
  siroheme + 2 H(+) = sirohydrochlorin + Fe(2+) [RHEA:24360]

Pathway: siroheme biosynthesis (porphyrin-containing compound metabolism) in Alitibacter langaaensis DSM 22999.
